Organism: Triticum dicoccoides

Inferred computationally, by protein orthology, from the curated rice pathway; names of forms and residue numbers follow that pathway's proteins.

Steps (the source gives no order):

(1) leucopelargonidin+alpha-ketoglutarate+O2->pelargonidin+succinate+CO2+H2O
Inputs: leucopelargonidin + 2OG + O2
Outputs: pelargonidin + SUCCA + CO2 + H2O
Compartment: cytosol
Where:
  leucopelargonidin = cis-3,4-leucopelargonidin
  2OG = 2-oxoglutarate(2-)
  pelargonidin = pelargonidin chloride
  SUCCA = succinate(2-)

(2) Leucocyanidin oxygenase
Inputs: leucocyanidin + 2OG + O2
Outputs: cyanidin + SUCCA + CO2 + H2O
Compartment: cytosol
Catalyst: Homologues of leucoanthocyanidin dioxygenase (LOC_OS01G27490.1), 2-oxoglutarate-dependent dioxygenase activity (EC 1.14.11)
Where:
  cyanidin = cyanidin cation
  Homologues of leucoanthocyanidin dioxygenase (LOC_OS01G27490.1) = any of TRIDC6AG004980, LOC119314263, LOC119368967, LOC119324987

Participating genes (4): LOC119314263, LOC119324987, LOC119368967, TRIDC6AG004980

These steps make up the pathway: Anthocyanin biosynthesis (pelargonidin 3-O-glucoside, cyanidin 3-O-glucoside)
Plant Reactome R-TDI-1119440; GO: anthocyanin-containing compound biosynthetic process (GO:0009718)

Part of: Secondary metabolism